MapMan bin: Coenzyme metabolism > tetrahydrofolate metabolism > bifunctional dihydropterin diphosphokinase and dihydropteroate synthase
Species: Physcomitrium patens
Database: MapMan bin assignment (MapMan store resource 542)
Identifier: 7.5.3
Parent bin: Coenzyme metabolism > tetrahydrofolate metabolism

Genes assigned to this bin (1):
- pp3c27_4310v3.1
